MC1R
Organism: Bos taurus
Protein name: Melanocyte-stimulating hormone receptor

Ligands in cell-cell communication lists:
AGRP (Agouti-related protein): listed by ConnectomeDB2025; inferred from the human pair; PMID 9450927
ASIP (Agouti-signaling protein): listed by ConnectomeDB2025; inferred from the human pair; PMID 9058374
POMC (Pro-opiomelanocortin): listed by ConnectomeDB2025; inferred from the human pair; PMID 10942578, 11041375, 1516719, 7774675